FMN biosynthesis in Streptomyces lasalocidi

Class: Cofactor biosynthesis. Proteins placed by automatic annotation (unreviewed entries).

Sub-pathway: FMN from riboflavin (ATP route)
Step 1 of 1: riboflavin kinase (EC 2.7.1.26); FAD synthase (EC 2.7.7.2). Genes: E4U91_25380 (A0A4U5WLX0)
  riboflavin + ATP = FMN + ADP + H(+) [RHEA:14357]
  FMN + ATP + H(+) = FAD + diphosphate [RHEA:17237]
